Osmoregulated periplasmic glucan (OPG) biosynthesis in Pseudomonas karstica

Class: Glycan metabolism. Proteins placed by automatic annotation (unreviewed entries).

Other members. Genes: opgG (GIR22_05130, A0A7X2RQ86), mdoH (GIR22_05135, A0A7X2RRF5), mdoD (GIR22_11705, A0A7X2RRJ0)
